A KEGG organism pathway
Organism: Sphingopyxis alaskensis (Prokaryotes > Bacteria > Alphaproteobacteria > Sphingopyxis)
Projected from a reference pathway through KEGG orthologs, so not all of it need apply to this organism.

Genes
  Sala_2838: DNA polymerase III, epsilon subunit [K02342; EC 2.7.7.7]
  Sala_1179: DNA polymerase III, alpha subunit [K02337; EC 2.7.7.7]
  Sala_0796: DNA polymerase III, subunits gamma and tau [K02343; EC 2.7.7.7]
  Sala_1258: DNA polymerase III, delta prime subunit [K02341; EC 2.7.7.7]
  Sala_3018: DNA polymerase III, delta subunit [K02340; EC 2.7.7.7]
  Sala_1760: DNA polymerase III chi subunit, HolC [K02339; EC 2.7.7.7]
  Sala_0708: DNA polymerase III, beta subunit [K02338; EC 2.7.7.7]
  Sala_0766: replicative DNA helicase [K02314; EC 5.6.2.3]
  Sala_0980: DNA primase [K02316; EC 2.7.7.101]
  Sala_2988: single-strand binding protein [K03111]
  Sala_0422: single-strand binding protein [K03111]
  Sala_1134: ribonuclease H [K03469; EC 3.1.26.4]
  Sala_0963: Ribonuclease H [K03470; EC 3.1.26.4]
  Sala_0625: DNA polymerase I [K02335; EC 2.7.7.7]
  Sala_0549: DNA ligase, NAD-dependent [K01972; EC 6.5.1.2]

The pathway described above: DNA replication - Sphingopyxis alaskensis
KEGG pathway sal03030
Class: Genetic Information Processing > Replication and repair
